Organism: Hujiaoplasma nucleasis. Proteins placed by automatic annotation (unreviewed entries).

Member: starch synthase (EC 2.4.1.21). Genes: glgA (HF295_02010, A0A7L6N382), glgA (HF295_03800, A0A7L6N452)
  [(1->4)-alpha-D-glucosyl](n) + ADP-alpha-D-glucose = [(1->4)-alpha-D-glucosyl](n+1) + ADP + H(+) [RHEA:18189]
Other members. Genes: glgB (HF295_03810, A0A7L6N636)

Pathway: glycogen biosynthesis (glycan biosynthesis) in Hujiaoplasma nucleasis.
